[NiFe] hydrogenase maturation in Geotalea daltonii FRC-32

Class: Protein modification. Proteins placed by automatic annotation (unreviewed entries).

Member. Genes: hypF (Geob_3217, B9M4A5)
  C-terminal L-cysteinyl-[HypE protein] + carbamoyl phosphate + ATP + H2O = C-terminal S-carboxamide-L-cysteinyl-[HypE protein] + AMP + phosphate + diphosphate + H(+) [RHEA:55636]
